Organism: Chenopodium quinoa
Source: MapMan bin assignment (MapMan store resource 546)

Subgroup 1 (3):
aur62037908-ra, aur62040160-ra, aur62040161-ra

Subgroup 2 (1):
aur62000245-ra

Subgroup 3 (3):
aur62030223-ra, aur62027525-ra, aur62030221-ra

MapMan bin: Amino acid metabolism > amino acid degradation > arginine > urease accessory protein activities
Identifier: 4.6.1.3
Parent bin: Amino acid metabolism > amino acid degradation > arginine
Child terms with annotated genes: Amino acid metabolism > amino acid degradation > arginine > urease accessory protein activities > urease accessory protein (ureD) (3); Amino acid metabolism > amino acid degradation > arginine > urease accessory protein activities > urease accessory protein (ureF) (1); Amino acid metabolism > amino acid degradation > arginine > urease accessory protein activities > urease accessory protein (ureG) (3)
